Alanine, aspartate and glutamate metabolism - Asparagus officinalis (garden asparagus)
KEGG pathway aof00250
Organism: Asparagus officinalis (garden asparagus) (Eukaryotes > Plants > Monocots > Asparagus family)
The steps and any description are KEGG's general ones. This genome's genes are matched to them by orthology.
Only part of this genome's gene assignments is listed here.
Class: Metabolism > Amino acid metabolism

[GABA (gamma-Aminobutyrate) shunt (module M00027, complete in this genome)]
(1) L-Glutamate => 4-Aminobutanoate. L-Glutamate <=> 4-Aminobutanoate + CO2 (R00261, EC 4.1.1.15). Catalysed by glutamate decarboxylase: 109820004, 109833558, 109845243.
(2) 4-Aminobutanoate <=> Succinate semialdehyde. 4-Aminobutanoate + Pyruvate <=> Succinate semialdehyde + L-Alanine (R10178, EC 2.6.1.96). Catalysed by 4-aminobutyrate---pyruvate transaminase: 109845251.
(3) Succinate semialdehyde => Succinate. Succinate semialdehyde + NAD+ + H2O <=> Succinate + NADH + H+ (R00713, EC 1.2.1.24). Catalysed by succinate-semialdehyde dehydrogenase, mitochondrial: 109844720.

[Further reactions]
- L-Glutamate <=> Ammonia + 2-Oxoglutarate. L-Glutamate + NAD+ + H2O <=> 2-Oxoglutarate + Ammonia + NADH + H+ (R00243, EC 1.4.1.3). Catalysed by glutamate dehydrogenase (NAD(P)+): 109826055, 109832968.
- L-Glutamine + 2-Oxoglutarate => L-Glutamate. 2 L-Glutamate + NAD+ <=> L-Glutamine + 2-Oxoglutarate + NADH + H+ (R00093, EC 1.4.1.14). Catalysed by glutamate synthase (NADH): 109840747.
- L-Glutamate <=> Ammonia + 2-Oxoglutarate. L-Glutamate + NADP+ + H2O <=> 2-Oxoglutarate + Ammonia + NADPH + H+ (R00248, EC 1.4.1.3, 1.4.1.4). Catalysed by glutamate dehydrogenase (NAD(P)+): 109826055, 109832968; glutamate dehydrogenase (NADP+): 109847197.
- L-Glutamate => L-Glutamine. ATP + L-Glutamate + Ammonia <=> ADP + Orthophosphate + L-Glutamine (R00253, EC 6.3.1.2). Catalysed by glutamine synthetase: 109820495, 109844495, 109849342, 109851277.
- L-Glutamine => Ammonia + L-Glutamate. L-Glutamine + H2O <=> L-Glutamate + Ammonia (R00256, EC 6.3.5.5). Catalysed by carbamoyl-phosphate synthase large subunit: 109834041; carbamoyl-phosphate synthase small subunit: 109846573.
- L-Glutamine => Carbamoyl phosphate. 2 ATP + L-Glutamine + HCO3- + H2O <=> 2 ADP + Orthophosphate + L-Glutamate + Carbamoyl phosphate (R00575, EC 6.3.5.5). Catalysed by carbamoyl-phosphate synthase large subunit: 109834041; carbamoyl-phosphate synthase small subunit: 109846573.
- 2-Oxoglutaramate => 2-Oxoglutarate. 2-Oxoglutaramate + H2O <=> 2-Oxoglutarate + Ammonia (R00269, EC 3.5.1.3). Catalysed by omega-amidase: 109833521, 109848790.
- L-Glutamine => D-Glucosamine 6-phosphate. L-Glutamine + D-Fructose 6-phosphate <=> L-Glutamate + D-Glucosamine 6-phosphate (R00768, EC 2.6.1.16). Catalysed by glutamine---fructose-6-phosphate transaminase (isomerizing): 109849329.
- L-Glutamine => 5-Phosphoribosylamine. 5-Phosphoribosylamine + Diphosphate + L-Glutamate <=> L-Glutamine + 5-Phospho-alpha-D-ribose 1-diphosphate + H2O (R01072, EC 2.4.2.14). Catalysed by amidophosphoribosyltransferase: 109826451, 109839090.
- (S)-1-Pyrroline-5-carboxylate <=> L-Glutamate. (S)-1-Pyrroline-5-carboxylate + NAD+ + 2 H2O <=> L-Glutamate + NADH + H+ (R00707, EC 1.2.1.88). Catalysed by 1-pyrroline-5-carboxylate dehydrogenase: 109820348, 109828298, 109843548, 109846305.
- (S)-1-Pyrroline-5-carboxylate <=> L-Glutamate. (S)-1-Pyrroline-5-carboxylate + NADP+ + 2 H2O <=> L-Glutamate + NADPH + H+ (R00708, EC 1.2.1.88). Catalysed by 1-pyrroline-5-carboxylate dehydrogenase: 109820348, 109828298, 109843548, 109846305.
- L-Alanine <=> Pyruvate. L-Alanine + 2-Oxoglutarate <=> Pyruvate + L-Glutamate (R00258, EC 2.6.1.2). Catalysed by alanine transaminase: 109828136, 109833002, 109833660, 109844722; glutamate--glyoxylate aminotransferase: 109833434.
- L-Alanine => Pyruvate. L-Alanine + Glyoxylate <=> Pyruvate + Glycine (R00369, EC 2.6.1.44). Catalysed by alanine-glyoxylate transaminase / (R)-3-amino-2-methylpropionate-pyruvate transaminase: 109819957, 109833902, 109850512; alanine-glyoxylate transaminase / serine-glyoxylate transaminase / serine-pyruvate transaminase: 109834444; glutamate--glyoxylate aminotransferase: 109833434.
- 2-Oxosuccinamate => Oxaloacetate. 2-Oxosuccinamate + H2O <=> Oxaloacetate + Ammonia (R00348, EC 3.5.1.3). Catalysed by omega-amidase: 109833521, 109848790.
- L-Aspartate <=> Oxaloacetate. L-Aspartate + 2-Oxoglutarate <=> Oxaloacetate + L-Glutamate (R00355, EC 2.6.1.1). Catalysed by aspartate aminotransferase, chloroplastic: 109819422; aspartate aminotransferase, cytoplasmic: 109839903, 109848335; aspartate aminotransferase, mitochondrial: 109823837.
- L-Aspartate => Oxaloacetate. L-Aspartate + H2O + Oxygen <=> Oxaloacetate + Ammonia + Hydrogen peroxide (R00357, EC 1.4.3.16). Catalysed by L-aspartate oxidase: 109828988.
- L-Asparagine => L-Aspartate. L-Asparagine + H2O <=> L-Aspartate + Ammonia (R00485, EC 3.5.1.1). Catalysed by L-asparaginase / beta-aspartyl-peptidase: 109842553, 109845404, 109847559, 109850892.
- L-Aspartate <=> L-Asparagine. ATP + L-Aspartate + L-Glutamine + H2O <=> AMP + Diphosphate + L-Asparagine + L-Glutamate (R00578, EC 6.3.5.4). Catalysed by asparagine synthase (glutamine-hydrolysing): 109827898, 109829987, 109848100, 109850950.
- L-Aspartate => N6-(1,2-Dicarboxyethyl)-AMP. GTP + IMP + L-Aspartate <=> GDP + Orthophosphate + N6-(1,2-Dicarboxyethyl)-AMP (R01135, EC 6.3.4.4). Catalysed by adenylosuccinate synthase: 109820977, 109823961.
- N6-(1,2-Dicarboxyethyl)-AMP => Fumarate. N6-(1,2-Dicarboxyethyl)-AMP <=> Fumarate + AMP (R01083, EC 4.3.2.2). Catalysed by adenylosuccinate lyase: 109826187, 109828005, 109845813, 109845841, 109845845, 109845850, 109845940, 109846021.
- L-Aspartate => N-Carbamoyl-L-aspartate. Carbamoyl phosphate + L-Aspartate <=> Orthophosphate + N-Carbamoyl-L-aspartate (R01397, EC 2.1.3.2). Catalysed by aspartate carbamoyltransferase catalytic subunit: 109825299, 109826532.
- L-Aspartate => N-(L-Arginino)succinate. ATP + L-Citrulline + L-Aspartate <=> AMP + Diphosphate + N-(L-Arginino)succinate (R01954, EC 6.3.4.5). Catalysed by argininosuccinate synthase: 109820384, 109844517.
- N-(L-Arginino)succinate => Fumarate. N-(L-Arginino)succinate <=> Fumarate + L-Arginine (R01086, EC 4.3.2.1). Catalysed by argininosuccinate lyase: 109837592.

[Modules complete in this genome]
- GABA (gamma-Aminobutyrate) shunt (M00027)
